Ethylene biosynthesis from methionine

Organism: Helianthus annuus
Source: Plant Reactome R-HAN-1119334; GO: ethylene biosynthetic process (GO:0009693)

Inferred computationally, by protein orthology, from the curated rice pathway; names of forms and residue numbers follow that pathway's proteins.

Part of: Ethylene biosynthesis and signaling

Steps in order:

(1) Methionine adenosyltransferase
L-Met + ATP + H2O → AdoMet + Pi + PPi
Takes place in: cytosol
Enzyme or catalyst: LOC110941174, methionine adenosyltransferase activity (EC 2.5.1.6)
Where:
  L-Met = L-methionine zwitterion
  AdoMet = S-adenosyl-L-methionine zwitterion
Follows, from another pathway: 5-methyltetrahydropteroyltriglutamate--homocysteine S-methyltransferase (in S-adenosyl-L-methionine cycle)
Followed by: step 2

(2) 1-aminocyclopropane-1-carboxylate synthase
AdoMet → 5'-methylthioadenosine + 1-aminocyclopropane-1-carboxylate
Takes place in: cytosol
Enzyme or catalyst: aminocyclopropane carboxylate synthetase, 1-aminocyclopropane-1-carboxylate synthase activity (EC 4.4.1.14)
Where:
  5'-methylthioadenosine = 5'-S-methyl-5'-thioadenosine
  1-aminocyclopropane-1-carboxylate = 1-aminocyclopropanecarboxylic acid
  aminocyclopropane carboxylate synthetase = any of Homologues of aminocyclopropane carboxylate synthase (LOC_OS04G48850.1), Homologues of aminocyclopropane carboxylase synthase (LOC_OS01G09700.1), Homologues of aminocyclopropane carboxylase synthase (LOC_OS03G51740.1)
  Homologues of aminocyclopropane carboxylate synthase (LOC_OS04G48850.1) = any of HanXRQr2_Chr17g0820291, LOC110922546
  Homologues of aminocyclopropane carboxylase synthase (LOC_OS01G09700.1) = any of LOC110883606, LOC110936703, LOC110865480
  Homologues of aminocyclopropane carboxylase synthase (LOC_OS03G51740.1) = any of LOC110936878, LOC110911122, LOC110909510, LOC110922519, HanXRQr2_Chr07g0314781, LOC110895485, LOC110911123
Followed by: step 3
Leads on, in another pathway, to: Methylthioadenosine nucleosidase (in Methionine salvage pathway)

(3) 1-aminocyclopropane-1-carboxylate oxidase
1-aminocyclopropane-1-carboxylate + AscH- + O2 → CO2 + H2O + L-dehydro-ascorbate + ethylene + HCN
Takes place in: cytosol
Enzyme or catalyst: Homologues of 1-aminocyclopropane-1-carboxylate oxidase protein (LOC_OS09G27820.1), 1-aminocyclopropane-1-carboxylate oxidase activity (EC 1.14.17.4)
Where:
  AscH- = L-ascorbate
  ethylene = ethene
  HCN = hydrogen cyanide
  Homologues of 1-aminocyclopropane-1-carboxylate oxidase protein (LOC_OS09G27820.1) = any of LOC110885989, LOC110910826, LOC110939598, LOC110885987, LOC110910493

Genes (18): HanXRQr2_Chr07g0314781, HanXRQr2_Chr17g0820291, LOC110865480, LOC110883606, LOC110885987, LOC110885989, LOC110895485, LOC110909510, LOC110910493, LOC110910826, LOC110911122, LOC110911123, LOC110922519, LOC110922546, LOC110936703, LOC110936878, LOC110939598, LOC110941174